A KEGG organism pathway
Organism: Bradyrhizobium lupini (Prokaryotes > Bacteria > Alphaproteobacteria > Bradyrhizobium)
Projected from a reference pathway through KEGG orthologs, so not all of it need apply to this organism.
Only part of this genome's gene assignments is listed here.

Reaction sequence 1 (genes listed for only part of it)
1) Palmitoyl-CoA => trans-Hexadec-2-enoyl-CoA. Palmitoyl-CoA + FAD <=> trans-Hexadec-2-enoyl-CoA + FADH2 (R01279, EC 1.3.8.7). Catalysed by acyl-CoA dehydrogenase: AB3L03_06960, AB3L03_16000, AB3L03_25325.
2) trans-Hexadec-2-enoyl-CoA <=> (S)-3-Hydroxyhexadecanoyl-CoA. (S)-3-Hydroxyhexadecanoyl-CoA <=> trans-Hexadec-2-enoyl-CoA + H2O (R04738, EC 4.2.1.17). Catalysed by enoyl-CoA hydratase: AB3L03_06530.
3) (S)-3-Hydroxyhexadecanoyl-CoA <=> 3-Oxopalmitoyl-CoA. Reaction R04737.
4) 3-Oxopalmitoyl-CoA <=> Tetradecanoyl-CoA + Acetyl-CoA. Reaction R03991.
5) Tetradecanoyl-CoA => trans-Tetradec-2-enoyl-CoA. Tetradecanoyl-CoA + FAD <=> trans-Tetradec-2-enoyl-CoA + FADH2 (R03990, EC 1.3.8.7). Catalysed by acyl-CoA dehydrogenase: AB3L03_06960, AB3L03_16000, AB3L03_25325.
6) trans-Tetradec-2-enoyl-CoA <=> (S)-3-Hydroxytetradecanoyl-CoA. (S)-3-Hydroxytetradecanoyl-CoA <=> trans-Tetradec-2-enoyl-CoA + H2O (R04740, EC 4.2.1.17). Catalysed by enoyl-CoA hydratase: AB3L03_06530.
7) (S)-3-Hydroxytetradecanoyl-CoA <=> 3-Oxotetradecanoyl-CoA. Reaction R04739.
8) 3-Oxotetradecanoyl-CoA <=> Lauroyl-CoA + Acetyl-CoA. Reaction R03858.
9) Lauroyl-CoA => 2-trans-Dodecenoyl-CoA. Lauroyl-CoA + FAD <=> 2-trans-Dodecenoyl-CoA + FADH2 (R03857, EC 1.3.8.7). Catalysed by acyl-CoA dehydrogenase: AB3L03_06960, AB3L03_16000, AB3L03_25325.
10) 2-trans-Dodecenoyl-CoA <=> (S)-3-Hydroxydodecanoyl-CoA. (S)-3-Hydroxydodecanoyl-CoA <=> 2-trans-Dodecenoyl-CoA + H2O (R04170, EC 4.2.1.17). Catalysed by enoyl-CoA hydratase: AB3L03_06530.
11) (S)-3-Hydroxydodecanoyl-CoA <=> 3-Oxododecanoyl-CoA. Reaction R04741.
12) 3-Oxododecanoyl-CoA <=> Decanoyl-CoA + Acetyl-CoA. Reaction R04742.
13) Decanoyl-CoA => trans-Dec-2-enoyl-CoA. Decanoyl-CoA + FAD <=> trans-Dec-2-enoyl-CoA + FADH2 (R04754, EC 1.3.8.7). Catalysed by acyl-CoA dehydrogenase: AB3L03_06960, AB3L03_16000, AB3L03_25325.
14) trans-Dec-2-enoyl-CoA <=> (S)-Hydroxydecanoyl-CoA. (S)-Hydroxydecanoyl-CoA <=> trans-Dec-2-enoyl-CoA + H2O (R04744, EC 4.2.1.17). Catalysed by enoyl-CoA hydratase: AB3L03_06530.
15) (S)-Hydroxydecanoyl-CoA <=> 3-Oxodecanoyl-CoA. Reaction R04743.
16) 3-Oxodecanoyl-CoA <=> Octanoyl-CoA + Acetyl-CoA. Reaction R03778.
17) Octanoyl-CoA => trans-Oct-2-enoyl-CoA. Octanoyl-CoA + FAD <=> trans-Oct-2-enoyl-CoA + FADH2 (R03777, EC 1.3.8.7). Catalysed by acyl-CoA dehydrogenase: AB3L03_06960, AB3L03_16000, AB3L03_25325.
18) trans-Oct-2-enoyl-CoA <=> (S)-3-Hydroxyoctanoyl-CoA. (S)-3-Hydroxyoctanoyl-CoA <=> trans-Oct-2-enoyl-CoA + H2O (R04746, EC 4.2.1.17). Catalysed by enoyl-CoA hydratase: AB3L03_06530.
19) (S)-3-Hydroxyoctanoyl-CoA <=> 3-Oxooctanoyl-CoA. Reaction R04745.
20) 3-Oxooctanoyl-CoA <=> Hexanoyl-CoA + Acetyl-CoA. Reaction R04747.
21) Hexanoyl-CoA => trans-Hex-2-enoyl-CoA. Hexanoyl-CoA + FAD <=> trans-Hex-2-enoyl-CoA + FADH2 (R04751, EC 1.3.8.7). Catalysed by acyl-CoA dehydrogenase: AB3L03_06960, AB3L03_16000, AB3L03_25325.
22) trans-Hex-2-enoyl-CoA <=> (S)-Hydroxyhexanoyl-CoA. (S)-Hydroxyhexanoyl-CoA <=> trans-Hex-2-enoyl-CoA + H2O (R04749, EC 4.2.1.17). Catalysed by enoyl-CoA hydratase: AB3L03_06530.
23) (S)-Hydroxyhexanoyl-CoA <=> 3-Oxohexanoyl-CoA. Reaction R04748.
24) 3-Oxohexanoyl-CoA <=> Butanoyl-CoA + Acetyl-CoA. Acetyl-CoA + Butanoyl-CoA <=> CoA + 3-Oxohexanoyl-CoA (R01177, EC 2.3.1.9). Catalysed by acetyl-CoA C-acetyltransferase: AB3L03_06975, AB3L03_09550, AB3L03_14875, AB3L03_28185.
25) Butanoyl-CoA => Crotonoyl-CoA. Butanoyl-CoA + FAD <=> FADH2 + Crotonoyl-CoA (R01175, EC 1.3.8.7). Catalysed by acyl-CoA dehydrogenase: AB3L03_06960, AB3L03_16000, AB3L03_25325.
26) Crotonoyl-CoA <=> (S)-3-Hydroxybutanoyl-CoA. (S)-3-Hydroxybutanoyl-CoA <=> Crotonoyl-CoA + H2O (R03026, EC 4.2.1.17). Catalysed by enoyl-CoA hydratase: AB3L03_06530.
27) (S)-3-Hydroxybutanoyl-CoA <=> Acetoacetyl-CoA. Reaction R01975.
28) Acetoacetyl-CoA <=> Acetyl-CoA. 2 Acetyl-CoA <=> CoA + Acetoacetyl-CoA (R00238, EC 2.3.1.9). Catalysed by acetyl-CoA C-acetyltransferase: AB3L03_06975, AB3L03_09550, AB3L03_14875, AB3L03_28185.

Further reactions
* Primary alcohol <=> Aldehyde. Primary alcohol + NAD+ <=> Aldehyde + NADH + H+ (R00623, EC 1.1.1.1). Catalysed by S-(hydroxymethyl)glutathione dehydrogenase / alcohol dehydrogenase: AB3L03_14425.
* Aldehyde <=> Fatty acid. Aldehyde + NAD+ + H2O <=> Fatty acid + NADH + H+ (R00631, EC 1.2.1.3). Catalysed by aldehyde dehydrogenase (NAD+): AB3L03_22045.

This pathway is Fatty acid degradation - Bradyrhizobium lupini.
KEGG pathway blup00071
Class: Metabolism > Lipid metabolism

Modules complete in this genome
* beta-Oxidation (M00087)
